Organism: Sphaeramia orbicularis. Proteins placed by automatic annotation (unreviewed entries).

Other members. Genes: pias4a (A0A672YKR5), pias1b (A0A672Z060), pias2 (A0A672ZKW5), LOC115420532 (A0A673AGT0), LOC115421281 (A0A673AHT2), LOC115415494 (A0A673BHM9), nsmce2 (A0A673CTV0)

Pathway: protein sumoylation (protein modification) in Sphaeramia orbicularis.
